L-proline biosynthesis in Caballeronia humi

Class: Amino-acid biosynthesis. Proteins placed by automatic annotation (unreviewed entries).

Sub-pathway: L-glutamate 5-semialdehyde from L-glutamate
Step 1 of 2: glutamate 5-kinase (EC 2.7.2.11). Genes: proB (AWB65_03108, A0A158H9A2)
  L-glutamate + ATP = L-glutamyl 5-phosphate + ADP [RHEA:14877]
Step 2 of 2: glutamate-5-semialdehyde dehydrogenase (EC 1.2.1.41). Genes: proA (AWB65_03039, A0A158H869)
  L-glutamate 5-semialdehyde + phosphate + NADP(+) = L-glutamyl 5-phosphate + NADPH + H(+) [RHEA:19541]

Sub-pathway: L-proline from L-glutamate 5-semialdehyde
Step 1 of 1: pyrroline-5-carboxylate reductase (EC 1.5.1.2). Genes: proC (AWB65_00323, A0A158EXB7)
  L-proline + NADP(+) = (S)-1-pyrroline-5-carboxylate + NADPH + 2 H(+) [RHEA:14109]
  L-proline + NAD(+) = (S)-1-pyrroline-5-carboxylate + NADH + 2 H(+) [RHEA:14105]
